Path2Models BMID000000140944: Nitrogen metabolism
Organism: Giardia intestinalis (strain ATCC 50803 / WB clone C6)
5 reactions and 2 genes.
The model assigns no subsystems; reactions are grouped by the KEGG pathway of their KEGG reaction, so a group may be only a fragment of its pathway. Arrows are two-way because the pipeline did not curate directions.

reaction | equation | compartment | EC | gene rule | PMID
MNXR5992_i: ATP:carbamate phosphotransferase | ATP + carbamate ⇌ carbamoyl phosphate(2-) + ADP | intracellular | 2.7.2.2, 6.3.4.16 | GL50803_16453 | -
MNXR33333_i: L-Glutamate:NADP+ oxidoreductase (deaminating) | H2O + NADP(+) + L-glutamate ⇌ H(+) + NH4(+) + 2-oxoglutarate + NADPH | intracellular | 1.4.1.13, 1.4.1.2, 1.4.1.3, 1.4.1.4 | GL50803_21942 | -
MNXR32818_i: L-glutamate:NAD+ oxidoreductase (deaminating) | H2O + NAD(+) + L-glutamate ⇌ H(+) + NADH(2-) + NH4(+) + 2-oxoglutarate | intracellular | 1.4.1.2, 1.4.1.3, 1.4.1.4 | GL50803_21942 | -
MNXR31608_i: L-glutamate:NAD+ oxidoreductase (transaminating) | H(+) + NADH(2-) + 2-oxoglutarate + L-glutamine zwitterion ⇌ NAD(+) + 2 L-glutamate | intracellular | 1.4.1.14 | GL50803_21942 | -
MNXR31609_i: L-Glutamate:NADP+ oxidoreductase (transaminating) | H(+) + 2-oxoglutarate + L-glutamine zwitterion + NADPH ⇌ NADP(+) + 2 L-glutamate | intracellular | 1.4.1.13 | GL50803_21942 | -

Genes: GL50803_21942, GL50803_16453